Pyruvate fermentation in Syntrophobotulus glycolicus DSM 8271

Class: Fermentation. Proteins placed by automatic annotation (unreviewed entries).

Sub-pathway: formate from pyruvate
Step 1 of 1: formate C-acetyltransferase (EC 2.3.1.54). Genes: Sgly_2390 (F0SUW1)
  formate + acetyl-CoA = pyruvate + CoA [RHEA:11844]
